Glycerophospholipid metabolism in Amycolatopsis jiangsuensis

Class: Membrane lipid metabolism. Proteins placed by automatic annotation (unreviewed entries).

Member: glycerol-3-phosphate dehydrogenase [NAD(P)(+)] (EC 1.1.1.94); glycerol-3-phosphate dehydrogenase (NAD(+)) (EC 1.1.1.8). Genes: gpsA (BJY18_002965, A0A840IUD1)
  sn-glycerol 3-phosphate + NAD(+) = dihydroxyacetone phosphate + NADH + H(+) [RHEA:11092]
  sn-glycerol 3-phosphate + NADP(+) = dihydroxyacetone phosphate + NADPH + H(+) [RHEA:11096]
